Phosphatidylglycerol biosynthesis in Wallemia ichthyophaga EXF-994

Class: Phospholipid metabolism. Proteins placed by automatic annotation (unreviewed entries).

Sub-pathway: phosphatidylglycerol from CDP-diacylglycerol
Step 1 of 2: CDP-diacylglycerol--glycerol-3-phosphate 1-phosphatidyltransferase (EC 2.7.8.5). Genes: J056_000499 (R9AEQ7)
  a CDP-1,2-diacyl-sn-glycerol + sn-glycerol 3-phosphate = a 1,2-diacyl-sn-glycero-3-phospho-(1'-sn-glycero-3'-phosphate) + CMP + H(+) [RHEA:12593]
